Organism: Desulfonatronum thiosulfatophilum. Proteins placed by automatic annotation (unreviewed entries).

Sub-pathway: lipid IV(A) from (3R)-3-hydroxytetradecanoyl-[acyl-carrier-protein] and UDP-N-acetyl-alpha-D-glucosamine
Step 1 of 6: acyl-[acyl-carrier-protein]--UDP-N-acetylglucosamine O-acyltransferase (EC 2.3.1.129). Genes: lpxA (SAMN05660653_01348, A0A1G6C6F4)
  a (3R)-hydroxyacyl-[ACP] + UDP-N-acetyl-alpha-D-glucosamine = a UDP-3-O-[(3R)-3-hydroxyacyl]-N-acetyl-alpha-D-glucosamine + holo-[ACP] [RHEA:67812]
Step 2 of 6: UDP-3-O-acyl-N-acetylglucosamine deacetylase (EC 3.5.1.108). Genes: lpxC (SAMN05660653_00575, A0A1G6AUP8)
  a UDP-3-O-[(3R)-3-hydroxyacyl]-N-acetyl-alpha-D-glucosamine + H2O = a UDP-3-O-[(3R)-3-hydroxyacyl]-alpha-D-glucosamine + acetate [RHEA:67816]
Step 6 of 6: tetraacyldisaccharide 4'-kinase (EC 2.7.1.130). Genes: lpxK (SAMN05660653_02988, A0A1G6ENJ2)
  a lipid A disaccharide + ATP = a lipid IVA + ADP + H(+) [RHEA:67840]

Pathway: lipid IV(A) biosynthesis (glycolipid biosynthesis) in Desulfonatronum thiosulfatophilum.
